A KEGG organism pathway
Organism: Ctenopharyngodon idella (grass carp) (Eukaryotes > Animals > Fishes > Cypriniformes)
Derived from the reference map by orthology, which does not show that the pathway is active here.

[Interactions and regulation (reference wiring, genes placed by orthology)]
  tgfb1a group (tgfb1a, tgfb1b, tgfb5, tgfb2, tgfb3) activates tgfbr1b group (tgfbr1b, tgfbr1a, tgfbr2b, tgfbr2l).
  tgfbr1b group activates smad2/smad3b/smad3a.
  cdk4/cdk6/cdk21 binds ccnd1 group (ccnd1, ccnd2a, ccnd2b, ccnd3).
  The complex of cdk4/cdk6/cdk21 + ccnd1 group inhibits rb1/rbl1/rbl2 by phosphorylation.
  rb1/rbl1/rbl2 inhibits e2f1 group (e2f1, e2f2, e2f3, e2f4, e2f5, 127505454 [transcription factor E2F1]).
  e2f1 group induces expression of mybl2b and foxm1.
  mybl2b binds lin9 group (lin9, lin37, lin52, lin54, rbbp7, rbbp4).
  foxm1 binds lin9 group.
  pik3ca group (pik3ca, pik3cb, pik3cd, pik3r3b, pik3r2, pik3r1, zgc:158659) indirectly inhibits foxo1a group (foxo1a, foxo1b, foxo3a, foxo3b).
  foxo1a group binds smad2/smad3b/smad3a.
  127500840 [MHC1]/127501183 [MHC1] indirectly induces expression of cdkn1d/cdkn1a.
  cdkn1d/cdkn1a inhibits the complex of cdk2 + ccne1/ccne2.
  The complex of cdk2 + ccne1/ccne2 inhibits rb1/rbl1/rbl2 by phosphorylation.
  sirt1 inhibits foxo3a/foxo3b.
  foxo3a/foxo3b induces expression of cdkn1d/cdkn1a.
  cdkn1d/cdkn1a inhibits the complex of cdk2 + ccna1/ccna2, the complex of cdk2 + ccne1/ccne2 and the complex of cdk4/cdk6/cdk21 + ccnd1 group.
  The complex of cdk4/cdk6/cdk21 + ccnd1 group inhibits rb1/rbl1/rbl2 by phosphorylation.
  The complex of cdk2 + ccne1/ccne2 inhibits rb1/rbl1/rbl2 by phosphorylation.
  The complex of cdk2 + ccna1/ccna2 activates mybl2b by phosphorylation.
  ptena/ptenb inhibits Phosphatidylinositol-3,4,5-trisphosphate.
  Phosphatidylinositol-3,4,5-trisphosphate activates akt2 group (akt2, akt2l, akt3a, akt1, akt3b, 127502735 [AKT], 127498588 [AKT]).
  akt2 group inhibits foxo3a/foxo3b and tsc1b/tsc1a/tsc2 by phosphorylation.
  tsc1b/tsc1a/tsc2 inhibits rhebl1.
  rhebl1 activates mtor.
  mtor indirectly activates tp53/127516134 [TP53].
  tp53/127516134 [TP53] induces expression of cdkn1d/cdkn1a.
  The complex of smad2/smad3b/smad3a + foxo1a group induces expression of cdkn1d/cdkn1a.
  cdk2 binds ccne1/ccne2.
  kras group (kras, nras, rras2, rras, mrasb, mrasa, hrasa, hrasb, zgc:55558) activates pik3ca group, rassf5/rassf3 and raf1b/raf1a.
  kras group activates Hydroxyl radical/Hydrogen peroxide.
  pik3ca group activates Phosphatidylinositol-3,4,5-trisphosphate.
  rassf5/rassf3 activates hipk2 group (hipk2, hipk3a, hipk3b, hipk1b, hipk1a) and ppp1caa group (ppp1caa, ppp1cab, ppp1cb, 127515760 [PPP1C], 127502235 [PPP1C], 127512734 [PPP1C], 127513167 [PPP1C]).
  hipk2 group activates tp53/127516134 [TP53] by phosphorylation.
  ppp1caa group activates rb1/rbl1/rbl2 by dephosphorylation.
  raf1b/raf1a activates map2k1/map2k2b/map2k2a by phosphorylation.
  map2k1/map2k2b/map2k2a activates mapk3/mapk1 by phosphorylation.
  mapk3/mapk1 activates ets1 and mapk12a group (mapk12a, mapk14b, mapk14a, mapk13, mapk12b, mapk11, zgc:171775) by phosphorylation.
  mapk12a group activates tp53/127516134 [TP53] by phosphorylation.
  tp53/127516134 [TP53] activates gadd45ab group (gadd45ab, gadd45ba, gadd45ga, gadd45aa, gadd45gb.1, gadd45bb).
  gadd45ab group inhibits the complex of cdk1 + ccnb1 group (ccnb1, ccnb2, ccnb3, 127499394 [CCNB1]).
  Hydroxyl radical/Hydrogen peroxide activates map2k6.
  map2k6 activates mapk12a group by phosphorylation.
  The complex of rassf5/rassf3 + fbxw11a/fbxw11b inhibits mdm2.
  mdm2 inhibits tp53/127516134 [TP53].
  The complex of mre11a + 127503524 [RAD50]/127503525 [RAD50]/127504091 [RAD50] + nbn binds 127503524 [RAD50]/127503525 [RAD50]/127504091 [RAD50].
  The complex of mre11a + 127503524 [RAD50]/127503525 [RAD50]/127504091 [RAD50] + nbn activates atm by phosphorylation.
  atm inhibits sqstm1.
  atm activates chek2 by phosphorylation.
  chek2 activates tp53/127516134 [TP53] by phosphorylation.
  sqstm1 inhibits 127501956 [GATA4]/127502347 [GATA4].
  The complex of rad9a/rad9b + rad1 binds rad1.
  The complex of rad9a/rad9b + rad1 activates atr by phosphorylation.
  atr activates chek1 by phosphorylation.
  atr inhibits sqstm1.
  chek1 activates tp53/127516134 [TP53] by phosphorylation.
  sirt1 inhibits tp53/127516134 [TP53].
  cdk2 binds ccna1/ccna2.
  cdk1 binds ccnb1 group.
  The complex of cdk2 + ccne1/ccne2 inhibits rb1/rbl1/rbl2 by phosphorylation.
  Sirolimus inhibits mtor.
  mtor inhibits eif4ebp1 by phosphorylation.
  mapkapk2a/127517896 [MAPKAPK2]/127517920 [MAPKAPK2] inhibits sb:cb81 group (sb:cb81, zfp36l1b, zfp36l1a, zgc:114130, 127523769 [ZFP36L], 127523790 [ZFP36L], 127524765 [ZFP36L]) by phosphorylation.
  The complex of cdk4/cdk6/cdk21 + ccnd1 group inhibits rb1/rbl1/rbl2 by phosphorylation.
  Calcium cation activates calml4a group (calml4a, calml4b, calm3a, calm1b, calm2b, calm2a, calm3b, calm1a) and capn1 group (capn1, capn1a, capn1b, capn8, capn2a, capn2b, capn2l, si:dkeyp-50d11.2, 127498406 [CAPN1], 127498407 [CAPN1], 127521577 [CAPN2]).
  calml4a group activates ppp3cb group (ppp3cb, ppp3ca, ppp3cca, ppp3ccb, ppp3r1b, ppp3r1a, 127515598 [PPP3C]).
  ppp3cb group activates nfatc1 group (nfatc1, nfatc2a, nfatc3b, nfatc3a, nfatc4, 127514671 [NFATC2]) by dephosphorylation.
  slc25a4 group (slc25a4, slc25a6, slc25a5, si:dkey-251i10.1) binds the complex of slc25a4 group + vdac1 group (vdac1, vdac2, vdac3, zgc:56235) + ppid.

[Genes]
  tgfb1a (127495355): transforming growth factor, beta 1a isoform X1 [K13375]
  tgfb1b (127503585): transforming growth factor beta-1 proprotein isoform X1 [K13375]
  tgfb5 (127494595): transforming growth factor beta-2 proprotein [K13376]
  tgfb2 (127496922): transforming growth factor beta-2 proprotein [K13376]
  tgfb3 (127498052): transforming growth factor beta-3 proprotein [K13377]
  tgfbr1b (127506415): TGF-beta receptor type-1b [K04674; EC 2.7.11.30]
  tgfbr1a (127498181): TGF-beta receptor type-1a [K04674; EC 2.7.11.30]
  tgfbr2b (127497383): TGF-beta receptor type-2 isoform X1 [K04388; EC 2.7.11.30]
  tgfbr2l (127519363): TGF-beta receptor type-2 [K04388; EC 2.7.11.30]
  smad2 (127520704): mothers against decapentaplegic homolog 2 isoform X1 [K04500]
  smad3b (127499865): mothers against decapentaplegic homolog 3 [K23605]
  smad3a (127516003): mothers against decapentaplegic homolog 3 [K23605]
  cdk4 (127522801): cyclin-dependent kinase 4 [K02089; EC 2.7.11.22]
  cdk6 (127500750): cyclin-dependent kinase 6 [K02091; EC 2.7.11.22]
  cdk21 (127509428): cyclin-dependent kinase 4 isoform X1 [K02091; EC 2.7.11.22]
  ccnd1 (127516057): G1/S-specific cyclin-D1 [K04503]
  ccnd2a (127506694): G1/S-specific cyclin-D2 [K10151]
  ccnd2b (127510934): G1/S-specific cyclin-D2 [K10151]
  ccnd3 (127520610): G1/S-specific cyclin-D3 [K10152]
  rb1 (127503257): retinoblastoma-associated protein [K06618]
  rbl1 (127513872): retinoblastoma-like protein 1 [K04681]
  rbl2 (127507065): retinoblastoma-like protein 2 isoform X1 [K16332]
  e2f1 (127505453): transcription factor E2F1 [K17454]
  127505454: transcription factor E2F1-like [K17454]
  e2f2 (127498968): transcription factor E2F2 [K09389]
  e2f3 (127500812): transcription factor E2F3 isoform X1 [K06620]
  e2f4 (127507394): transcription factor E2F4 [K04682]
  e2f5 (127505883): transcription factor E2F5 [K04682]
  pik3ca (127522246): phosphatidylinositol-4,5-bisphosphate 3-kinase catalytic subunit alpha/beta/delta [K00922; EC 2.7.1.153]
  pik3cb (127496217): phosphatidylinositol-4,5-bisphosphate 3-kinase catalytic subunit alpha/beta/delta [K00922; EC 2.7.1.153]
  zgc:158659 (127504512): phosphatidylinositol 4,5-bisphosphate 3-kinase catalytic subunit alpha isoform isoform X1 [K00922; EC 2.7.1.153]
  pik3cd (127504906): phosphatidylinositol-4,5-bisphosphate 3-kinase catalytic subunit alpha/beta/delta [K00922; EC 2.7.1.153]
  pik3r3b (127514273): phosphoinositide-3-kinase regulatory subunit alpha/beta/delta [K02649]
  pik3r2 (127502660): phosphoinositide-3-kinase regulatory subunit alpha/beta/delta [K02649]
  pik3r1 (127512708): phosphoinositide-3-kinase regulatory subunit alpha/beta/delta [K02649]
  foxo1a (127496190): forkhead box protein O1-A isoform X1 [K07201]
  foxo1b (127520074): forkhead box protein O1-B [K07201]
  foxo3a (127499197): forkhead box protein O3a [K09408]
  foxo3b (127501883): forkhead box protein O3B [K09408]
  cdkn1d (127510898): cyclin-dependent kinase inhibitor 1A [K06625]
  cdkn1a (127521414): cyclin-dependent kinase inhibitor 1A [K06625]
  cdk2 (127522811): cyclin-dependent kinase 2 [K02206; EC 2.7.11.22]
  ccne1 (127515472): G1/S-specific cyclin-E1 [K06626]
  ccne2 (127497239): G1/S-specific cyclin-E1 [K06626]
  127500840: H-2 class I histocompatibility antigen, Q9 alpha chain-like [K06751]
  127501183: major histocompatibility complex class I-related gene protein-like isoform X1 [K06751]
  kras (127506985): GTPase KRas [K07827]
  zgc:55558 (127508487): GTPase KRas [K07827]
  nras (127517208): GTPase NRas [K07828]
  rras2 (127515439): ras-related protein R-Ras2 isoform X1 [K07830]
  rras (127508034): ras-related protein R-Ras [K07830]
  mrasb (127521489): Ras-related protein M-Ras [K07831]
  mrasa (127518891): Ras-related protein M-Ras [K07831]
  hrasa (127507367): HRas proto-oncogene, GTPase a [K02833]
  hrasb (127516364): HRas proto-oncogene, GTPase b [K02833]
  akt2 (127499652): RAC-beta serine/threonine-protein kinase [K04456; EC 2.7.11.1]
  akt2l (127521951): v-akt murine thymoma viral oncogene homolog 2, like [K04456; EC 2.7.11.1]
  127502735: RAC-alpha serine/threonine-protein kinase isoform X1 [K04456; EC 2.7.11.1]
  akt3a (127525380): RAC-gamma serine/threonine-protein kinase isoform X1 [K04456; EC 2.7.11.1]
  127498588: RAC-alpha serine/threonine-protein kinase [K04456; EC 2.7.11.1]
  akt1 (127498690): RAC-alpha serine/threonine-protein kinase [K04456; EC 2.7.11.1]
  akt3b (127513634): RAC-gamma serine/threonine-protein kinase [K04456; EC 2.7.11.1]
  tsc1b (127503535): TSC complex subunit 1b isoform X1 [K07206]
  tsc1a (127512701): TSC complex subunit 1a isoform X1 [K07206]
  tsc2 (127520890): tuberin isoform X1 [K07207]
  rhebl1 (127513887): ras homolog, mTORC1 binding like 1 [K07208]
  mtor (127517590): serine/threonine-protein kinase mTOR isoform X1 [K07203; EC 2.7.11.1]
  ptena (127499167): phosphatase and tensin homolog A isoform X1 [K01110; EC 3.1.3.16, 3.1.3.48, 3.1.3.67]
  ptenb (127523380): phosphatidylinositol 3,4,5-trisphosphate 3-phosphatase and dual-specificity protein phosphatase PTEN isoform X1 [K01110; EC 3.1.3.16, 3.1.3.48, 3.1.3.67]
  sirt1 (127524433): NAD-dependent protein deacetylase sirtuin 1 [K11411; EC 2.3.1.286]
  ccna1 (127521691): cyclin-A1 [K06627]
  ccna2 (127494198): cyclin-A2 [K06627]
  mybl2b (127522950): v-myb avian myeloblastosis viral oncogene homolog-like 2b [K21769]
  lin9 (127502704): protein lin-9 homolog [K21773]
  lin37 (127495960): protein lin-37 homolog [K21774]
  lin52 (127498537): protein lin-52 homolog isoform X1 [K21775]
  lin54 (127521499): protein lin-54 homolog isoform X1 [K21776]
  rbbp7 (127522189): histone-binding protein RBBP7 isoform X1 [K10752]
  rbbp4 (127500738): histone-binding protein RBBP4 [K10752]
  foxm1 (127510488): LOW QUALITY PROTEIN: forkhead box protein M1 [K09406]
  myca (127506190): transcriptional regulator Myc-A [K04377]
  mycb (127506739): transcriptional regulator Myc-B [K04377]
  mdm2 (127510532): E3 ubiquitin-protein ligase Mdm2 isoform X1 [K06643; EC 2.3.2.27]
  127516134: cellular tumor antigen p53-like [K04451]
  tp53 (127512451): cellular tumor antigen p53 isoform X1 [K04451]
  rassf5 (127522821): ras association domain-containing protein 5 isoform X1 [K08015]
  rassf3 (127510760): ras association domain-containing protein 3 isoform X1 [K08015]
  fbxw11a (127494109): F-box and WD repeat domain-containing 11-A isoform X1 [K03362]
  fbxw11b (127520053): F-box and WD repeat domain-containing 11-B isoform X1 [K03362]
  hipk2 (127499447): homeodomain-interacting protein kinase 2 isoform X1 [K08826; EC 2.7.11.1]
  hipk3a (127506737): LOW QUALITY PROTEIN: homeodomain-interacting protein kinase 3a [K08826; EC 2.7.11.1]
  hipk3b (127500098): homeodomain-interacting protein kinase 3 isoform X1 [K08826; EC 2.7.11.1]
  hipk1b (127522462): LOW QUALITY PROTEIN: homeodomain-interacting protein kinase 1 [K08826; EC 2.7.11.1]
  hipk1a (127504983): homeodomain-interacting protein kinase 1 isoform X1 [K08826; EC 2.7.11.1]
  127515760: serine\/threonine-protein phosphatase PP1-beta catalytic subunit [K06269; EC 3.1.3.16]
  ppp1caa (127508387): protein phosphatase 1, catalytic subunit, alpha isozyme a [K06269; EC 3.1.3.16]
  127502235: serine\/threonine-protein phosphatase PP1-beta catalytic subunit-like [K06269; EC 3.1.3.16]
  ppp1cab (127523467): protein phosphatase 1, catalytic subunit, alpha isozyme b [K06269; EC 3.1.3.16]
  127512734: serine\/threonine-protein phosphatase PP1-gamma catalytic subunit A [K06269; EC 3.1.3.16]
  127513167: serine\/threonine-protein phosphatase PP1-gamma catalytic subunit A [K06269; EC 3.1.3.16]
  ppp1cb (127498956): serine\/threonine-protein phosphatase PP1-beta catalytic subunit [K06269; EC 3.1.3.16]
  raf1b (127522563): RAF proto-oncogene serine/threonine-protein kinase isoform X1 [K04366; EC 2.7.11.1]
  raf1a (127504685): raf-1 proto-oncogene, serine/threonine kinase a isoform X1 [K04366; EC 2.7.11.1]
  map2k1 (127499431): dual specificity mitogen-activated protein kinase kinase 1 [K04368; EC 2.7.12.2]
  map2k2b (127502256): dual specificity mitogen-activated protein kinase kinase 2b [K04369; EC 2.7.12.2]
  map2k2a (127519987): dual specificity mitogen-activated protein kinase kinase 2a [K04369; EC 2.7.12.2]
  mapk3 (127509562): mitogen-activated protein kinase 3 [K04371; EC 2.7.11.24]
  mapk1 (127513496): mitogen-activated protein kinase 1 isoform X1 [K04371; EC 2.7.11.24]
  ets1 (127499696): protein C-ets-1 isoform X1 [K02678]
  map2k6 (127524204): dual specificity mitogen-activated protein kinase kinase 6 [K04433; EC 2.7.12.2]
  mapk12a (127499931): mitogen-activated protein kinase 12 isoform X1 [K04441; EC 2.7.11.24]
  mapk14b (127522287): mitogen-activated protein kinase 14B isoform X1 [K04441; EC 2.7.11.24]
  mapk14a (127517001): mitogen-activated protein kinase 14A isoform X1 [K04441; EC 2.7.11.24]
  mapk13 (127517204): mitogen-activated protein kinase 13 isoform X1 [K04441; EC 2.7.11.24]
  mapk12b (127510537): mitogen-activated protein kinase 12b isoform X1 [K04441; EC 2.7.11.24]
  mapk11 (127510539): mitogen-activated protein kinase 11 [K04441; EC 2.7.11.24]
  zgc:171775 (127505446): LOW QUALITY PROTEIN: STKc_p38 domain-containing protein [K04441; EC 2.7.11.24]
  gadd45ab (127515000): growth arrest and DNA-damage-inducible protein [K04402]
  gadd45ba (127522598): growth arrest and DNA-damage-inducible protein [K04402]
  gadd45ga (127518010): growth arrest and DNA-damage-inducible protein [K04402]
  gadd45aa (127496831): growth arrest and DNA-damage-inducible protein [K04402]
  gadd45gb.1 (127503716): growth arrest and DNA-damage-inducible protein [K04402]
  gadd45bb (127498920): growth arrest and DNA-damage-inducible protein [K04402]
  cdk1 (127498819): cyclin-dependent kinase 1 [K02087; EC 2.7.11.22, 2.7.11.23]
  127499394: G2/mitotic-specific cyclin-B1 [K05868]
  ccnb1 (127512710): G2/mitotic-specific cyclin-B1 [K05868]
  ccnb2 (127515821): G2/mitotic-specific cyclin-B2 [K21770]
  ccnb3 (127516277): G2/mitotic-specific cyclin-B3 isoform X1 [K21771]
  mre11a (127495341): double-strand break repair protein MRE11 isoform X1 [K10865]
  127503524: DNA repair protein RAD50-like [K10866; EC 3.6.-.-]
  127503525: DNA repair protein RAD50-like isoform X1 [K10866; EC 3.6.-.-]
  127504091: DNA repair protein RAD50-like [K10866; EC 3.6.-.-]
  nbn (127497919): nibrin [K10867]
  atm (127496255): serine-protein kinase ATM [K04728; EC 2.7.11.1]
  chek2 (127513317): serine/threonine-protein kinase Chk2 isoform X1 [K06641; EC 2.7.11.1]
  rad9a (127494167): cell cycle checkpoint control protein RAD9A [K10994; EC 3.1.11.2]
  rad9b (127518117): cell cycle checkpoint control protein RAD9B [K10995]
  rad1 (127496089): cell cycle checkpoint protein RAD1 [K02830; EC 3.1.11.2]
  atr (127499415): serine/threonine-protein kinase ATR [K06640; EC 2.7.11.1]
  chek1 (127504163): serine/threonine-protein kinase Chk1 isoform X1 [K02216; EC 2.7.11.1]
  sqstm1 (127494206): sequestosome-1 isoform X1 [K14381]
  127501956: transcription factor GATA-4-like [K09183]
  127502347: transcription factor GATA-4-like [K09183]
  nfkb1 (127525667): nuclear factor NF-kappa-B p105 subunit [K02580]
  rela (127515912): transcription factor p65 [K04735]
  il6 (127501686): interleukin-6 [K05405]
  cxcl19 (127516705): C-X-C motif chemokine 19 [K10030]
  cxcl8a (127511914): interleukin-8 [K10030]
  igfbp3 (127502180): insulin-like growth factor-binding protein 3 [K10138]
  serpine1 (127515273): plasminogen activator inhibitor 1 [K03982]
  eif4ebp1 (127503719): eukaryotic translation initiation factor 4E-binding protein 1 [K07205]
  mapkapk2a (127522414): MAP kinase-activated protein kinase 2 [K04443; EC 2.7.11.1]
  127517896: MAP kinase-activated protein kinase 2-like [K04443; EC 2.7.11.1]
  127517920: MAP kinase-activated protein kinase 2-like [K04443; EC 2.7.11.1]
  sb:cb81 (127499397): mRNA decay activator protein ZFP36L1 [K18753]
  zgc:114130 (127494967): mRNA decay activator protein ZFP36L1 [K18753]
  zfp36l1b (127501814): mRNA decay activator protein ZFP36L1b [K18753]
  127523769: mRNA decay activator protein ZFP36L2-A-like [K18753]
  127523790: mRNA decay activator protein ZFP36L2-A-like [K18753]
  127524765: mRNA decay activator protein ZFP36L2-like [K18753]
  zfp36l1a (127498270): mRNA decay activator protein ZFP36L1a [K18753]
  cacna1da (127522496): voltage-dependent calcium channel L type alpha-1D [K04851]
  cacna1db (127516967): voltage-dependent calcium channel L type alpha-1D [K04851]
  trpv4 (127513360): transient receptor potential cation channel subfamily V member 4 isoform X1 [K04973]
  trpm7 (127499641): transient receptor potential cation channel subfamily M member 7 [K04982; EC 2.7.11.1]
  capn1 (127515870): calpain-1 [K01367; EC 3.4.22.52]
  si:dkeyp-50d11.2 (127503143): calpain-1 catalytic subunit isoform X1 [K01367; EC 3.4.22.52]
  capn1a (127524775): calpain-1 [K01367; EC 3.4.22.52]
  capn1b (127520138): calpain-1 [K01367; EC 3.4.22.52]
  127498406: calpain-1 [K01367; EC 3.4.22.52]
  127498407: calpain-1 [K01367; EC 3.4.22.52]
  capn8 (127521576): calpain-2 [K03853; EC 3.4.22.53]
  127521577: calpain-2 [K03853; EC 3.4.22.53]
  capn2a (127524777): calpain-2 [K03853; EC 3.4.22.53]
  capn2b (127520139): calpain-2 [K03853; EC 3.4.22.53]
  capn2l (127520684): calpain-2 [K03853; EC 3.4.22.53]
  calml4a (127515547): calmodulin-like protein 4a [K02183]
  calml4b (127507638): calmodulin-like protein 4 [K02183]
  calm3a (127494994): calmodulin 3a (phosphorylase kinase, delta) isoform X1 [K02183]
  calm1b (127502289): calmodulin-1b [K02183]
  calm2b (127523824): calmodulin 2b, (phosphorylase kinase, delta) [K02183]
  calm2a (127524770): calmodulin 2a (phosphorylase kinase, delta) [K02183]
  calm3b (127504069): calmodulin 3b (phosphorylase kinase, delta) [K02183]
  calm1a (127498959): calmodulin-1a [K02183]
  127515598: protein phosphatase 3 catalytic subunit alpha isoform X1 [K04348; EC 3.1.3.16]
  ppp3cb (127494678): serine\/threonine-protein phosphatase 2B catalytic subunit beta isoform isoform X1 [K04348; EC 3.1.3.16]
  ppp3ca (127504005): serine\/threonine-protein phosphatase 2B catalytic subunit alpha isoform isoform X1 [K04348; EC 3.1.3.16]
  ppp3cca (127513672): protein phosphatase 3, catalytic subunit, gamma isozyme, a isoform X1 [K04348; EC 3.1.3.16]
  ppp3ccb (127520624): protein phosphatase 3, catalytic subunit, gamma isozyme, b isoform X1 [K04348; EC 3.1.3.16]
  ppp3r1b (127509346): calcineurin subunit B type 1b [K06268]
  ppp3r1a (127524878): calcineurin subunit B type 1 [K06268]
  nfatc1 (127501241): nuclear factor of activated T-cells, cytoplasmic 1 isoform X1 [K04446]
  127514671: nuclear factor of activated T-cells, cytoplasmic 2 [K17332]
  nfatc2a (127504966): nuclear factor of activated T-cells, cytoplasmic 2 [K17332]
  nfatc3b (127507856): nuclear factor of activated T-cells, cytoplasmic 3 isoform X1 [K17333]
  nfatc3a (127515993): nuclear factor of activated T-cells, cytoplasmic 3 [K17333]
  nfatc4 (127502032): nuclear factor of activated T-cells, cytoplasmic 4 [K17334]
  itpr1a (127514964): inositol 1,4,5-trisphosphate receptor type 1 isoform X1 [K04958]
  itpr1b (127522689): inositol 1,4,5-trisphosphate receptor type 1 isoform X1 [K04958]
  itpr2 (127499474): inositol 1,4,5-triphosphate receptor type 2 [K04959]
  itpr3 (127517038): inositol 1,4,5-trisphosphate receptor type 3 [K04960]
  slc25a4 (127510559): ADP/ATP translocase 1 [K05863]
  slc25a6 (127519433): ADP/ATP translocase 3 [K05863]
  slc25a5 (127525677): ADP/ATP translocase 2 [K05863]
  si:dkey-251i10.1 (127513667): ADP/ATP translocase 2 [K05863]
  ppid (127525672): peptidyl-prolyl cis-trans isomerase D [K05864; EC 5.2.1.8]
  vdac1 (127504160): voltage-dependent anion-selective channel protein 1 [K05862]
  vdac2 (127523219): voltage-dependent anion-selective channel protein 2 [K15040]
  vdac3 (127517701): voltage-dependent anion-selective channel protein 3 [K15041]
  zgc:56235 (127521015): voltage-dependent anion-selective channel protein 2-like [K15041]
  mcu (127525266): calcium uniporter protein, mitochondrial [K20858]

[Compounds on the reference map, across all species]
Hydrogen peroxide; Calcium cation; Phosphatidylinositol-3,4,5-trisphosphate; Sirolimus; Hydroxyl radical

The pathway described above: Cellular senescence - Ctenopharyngodon idella (grass carp)
KEGG pathway cide04218
Class: Cellular Processes > Cell growth and death

Cellular senescence is a state of irreversible cellular arrest and can be triggered by a number of factors, such as telomere shortening, oncogene activation, irradiation, DNA damage and oxidative stress. It is characterized by enlarged flattened morphology, senescence-associated beta-galactosidase (SA-b-gal) activity, secretion of inflammatory cytokines, growth factors and matrix metalloproteinases, as part of the senescence-associated secretory phenotype (SASP). Cellular senescence is functionally associated with many biological processes including aging, tumor suppression, placental biology, embryonic development, and wound healing.

[Related pathways]
  Calcium signaling pathway; FoxO signaling pathway; Cell cycle; p53 signaling pathway; mTOR signaling pathway
